EMBL GEMs Marinobacterium litorale DSM 23545: Methylglyoxal Metabolism
Organism: Marinobacterium litorale DSM 23545
4 reactions and 4 genes.
The model file names no subsystems; reactions are grouped by the subsystem or pathway that their identifiers have in BiGG, VMH, KEGG or MetaCyc, so a group may be only a fragment of its pathway.

1. Methylglyoxal synthase (MGSA), EC 4.2.3.3
   Dihydroxyacetone phosphate → Methylglyoxal + Phosphate  (cytosol)
   Genes: WP_051298386.1 (can also be spontaneous)

2. L-Lactaldehyde:NADP+ 1-oxidoreductase (LALDO3), EC 1.2.1.49
   H+ + Methylglyoxal + NADPH → L-Lactaldehyde + NADP+  (cytosol)

3. Lactoylglutathione lyase (LGTHL), EC 4.4.1.5
   Reduced glutathione + Methylglyoxal → (R)-S-Lactoylglutathione  (cytosol)
   Genes: WP_027854536.1

4. Hydroxyacylglutathione hydrolase (GLYOX), EC 3.1.2.6
   H2O + (R)-S-Lactoylglutathione → Reduced glutathione + H+ + D-Lactate  (cytosol)
   Genes: WP_027852524.1 or WP_027853867.1

Genes: WP_027852524.1, WP_027853867.1, WP_027854536.1, WP_051298386.1